Tricarboxylic acid cycle in Hymenobacter metallilatus

Class: Carbohydrate metabolism. Proteins placed by automatic annotation (unreviewed entries).

Sub-pathway: (S)-malate from fumarate
Step 1 of 1: fumarate hydratase (EC 4.2.1.2). Genes: fumC (EI290_02580, A0A428JU51)
  (S)-malate = fumarate + H2O [RHEA:12460]

Sub-pathway: oxaloacetate from (S)-malate (quinone route)
Step 1 of 1: malate dehydrogenase (quinone) (EC 1.1.5.4). Genes: mqo (EI290_09955, A0A3R9MKJ4)
  (S)-malate + a quinone = a quinol + oxaloacetate [RHEA:46012]

Sub-pathway: isocitrate from oxaloacetate
Step 1 of 2: citrate synthase (unknown stereospecificity) (EC 2.3.3.16); citrate (Si)-synthase (EC 2.3.3.1). Genes: EI290_17815 (A0A428J0C9)
  oxaloacetate + acetyl-CoA + H2O = citrate + CoA + H(+) [RHEA:16845]
Step 2 of 2: aconitate hydratase (EC 4.2.1.3). Genes: EI290_09285 (A0A3R9MKC7)
  citrate = D-threo-isocitrate [RHEA:10336]

Sub-pathway: succinate from succinyl-CoA (ligase route)
Step 1 of 1: succinate--CoA ligase (ADP-forming) (EC 6.2.1.5); succinate--CoA ligase (GDP-forming) (EC 6.2.1.4). Genes: sucC (EI290_09715, A0A3R9MKH6), sucD (EI290_12320, A0A428JIN2)
  succinate + ATP + CoA = succinyl-CoA + ADP + phosphate [RHEA:17661]
  GTP + succinate + CoA = succinyl-CoA + GDP + phosphate [RHEA:22120]
